Phenylalanine biosynthesis I

Organism: Glycine max
Source: Plant Reactome R-GMA-1119389; GO: obsolete L-phenylalanine biosynthetic process from chorismate via phenylpyruvate (GO:0033585)

Inferred computationally, by protein orthology, from the curated rice pathway; names of forms and residue numbers follow that pathway's proteins.

Parent pathway: Amino acid biosynthesis

Steps in order:

1. chorismate mutase
Reaction: CRSM [plastid stroma] -> prephenate [cytosol]
Catalysed by: chorismate mutase [cytosol], chorismate mutase activity (EC 5.4.99.5)
Where:
  CRSM = chorismic acid
  prephenate = prephenic acid
  chorismate mutase = any of Homologues of chorismate mutase (LOC_OS02G08410.1), Homologues of chorismate mutase (LOC_OS01G55870.1)
  Homologues of chorismate mutase (LOC_OS02G08410.1) = any of LOC100808361, LOC100791341, GLYMA_06G061700, LOC100791095
  Homologues of chorismate mutase (LOC_OS01G55870.1) = any of LOC100780534, LOC100782140, LOC100793028, GLYMA_02G113000, LOC100797299, LOC100793500
Leads to: step 2

2. prephenate dehydratase
Reaction: prephenate -> phenylpyruvate + H2O + CO2
Location: cytosol
Catalysed by: prephenate dehydratase, prephenate dehydratase activity (EC 4.2.1.51)
Where:
  phenylpyruvate = keto-phenylpyruvic acid
  prephenate dehydratase = any of Homologues of chorismate mutase/prephenate dehydratase (LOC_OS07G32774.1), LOC100787759
  Homologues of chorismate mutase/prephenate dehydratase (LOC_OS07G32774.1) = any of LOC100784846, LOC100792353
Leads to: step 3

3. aromatic amino acid transferase
Reaction: phenylpyruvate + L-Glu -> L-Phe + 2OG
Location: cytosol
Catalysed by: Homologues of aminotransferase / tyrosine transaminase, aromatic-amino-acid:2-oxoglutarate transaminase activity (EC 2.6.1.57)
Where:
  L-Glu = L-glutamate(1-)
  L-Phe = L-phenylalanine zwitterion
  2OG = 2-oxoglutarate(2-)
  Homologues of aminotransferase / tyrosine transaminase = any of GLYMA_13G294900, LOC100787587, LOC732650, LOC100784392, LOC100800830, LOC100785132
Leads on, in another pathway, to: Phenylalanine ammonia-lyase (in Phenylpropanoid biosynthesis, initial reactions)

Genes (19): GLYMA_02G113000, GLYMA_06G061700, GLYMA_13G294900, LOC100780534, LOC100782140, LOC100784392, LOC100784846, LOC100785132, LOC100787587, LOC100787759, LOC100791095, LOC100791341, LOC100792353, LOC100793028, LOC100793500, LOC100797299, LOC100800830, LOC100808361, LOC732650